# Protein homeostasis > proteolysis > cysteine-type peptidase activities > C15-class pyrrolidone-carboxylate peptidase

Organism: Solanum lycopersicum
Source: MapMan bin assignment (MapMan store resource 539)

Genes assigned to this bin (2):
- LOC101247819 (uncharacterized LOC101247819)
- LOC101258789 (uncharacterized LOC101258789)

Identifier: 19.4.1.4
Parent bin: Protein homeostasis > proteolysis > cysteine-type peptidase activities
